Protein homeostasis > proteolysis > metallopeptidase activities > FtsH endopeptidase activities > FtsH mitochondrial protease complexes > i-AAA protease activities > ATP-dependent metalloprotease (FtsH4/11)
Lotus japonicus, MapMan bin assignment (MapMan store resource 543)

Identifier: 19.4.5.8.1.1.1
Parent bin: Protein homeostasis > proteolysis > metallopeptidase activities > FtsH endopeptidase activities > FtsH mitochondrial protease complexes > i-AAA protease activities

Genes assigned to this bin (3):
- lotjagi1g1v0171800
- lotjagi1g1v0367200_lc
- lotjagi1g1v0367100
